Triacylglycerol biosynthesis in Mycolicibacterium grossiae

Class: Glycerolipid metabolism. Proteins placed by automatic annotation (unreviewed entries).

Member: diacylglycerol O-acyltransferase (EC 2.3.1.20). Genes: BEL07_25855 (A0A1E8PX23), BEL07_24605 (A0A1E8PY46), BEL07_25010 (A0A1E8PYV8), BEL07_19310 (A0A1E8Q0J6), BEL07_17695 (A0A1E8Q1D0), BEL07_03305 (A0A1E8QBF1), BEL07_00560 (A0A1E8QCV7)
  an acyl-CoA + a 1,2-diacyl-sn-glycerol = a triacyl-sn-glycerol + CoA [RHEA:10868]
